Pathway: C5-Branched dibasic acid metabolism - Koleobacter methoxysyntrophicus
KEGG pathway kme00660
Organism: Koleobacter methoxysyntrophicus (Prokaryotes > Bacteria > Clostridia > Koleobacter)
The steps and any description are KEGG's general ones. This genome's genes are matched to them by orthology.
Class: Metabolism > Carbohydrate metabolism

[Isoleucine biosynthesis, pyruvate => 2-oxobutanoate (module M00535, partly present)]
1) Pyruvate => (R)-2-Methylmalate. Reaction R07399. No gene is listed for this step.
2) (R)-2-Methylmalate <=> 2-Methylmaleate. (R)-2-Methylmalate <=> 2-Methylmaleate + H2O (R03896, EC 4.2.1.35). Catalysed by 3-isopropylmalate/(R)-2-methylmalate dehydratase large subunit: dmdA (H0A61_02708); 3-isopropylmalate/(R)-2-methylmalate dehydratase small subunit: dmdB (H0A61_02707).
3) 2-Methylmaleate <=> D-erythro-3-Methylmalate. 2-Methylmaleate + H2O <=> D-erythro-3-Methylmalate (R03898, EC 4.2.1.35). Catalysed by 3-isopropylmalate/(R)-2-methylmalate dehydratase large subunit: dmdA; 3-isopropylmalate/(R)-2-methylmalate dehydratase small subunit: dmdB.
4) D-erythro-3-Methylmalate <=> 2-Oxobutanoate. 2-Oxobutanoate + CO2 + NADH + H+ <=> D-erythro-3-Methylmalate + NAD+ (R00994, EC 1.1.1.85). Catalysed by 3-isopropylmalate dehydrogenase: leuB (H0A61_02706).

[Further reactions]
  Pyruvate => (S)-2-Acetolactate. (S)-2-Acetolactate + CO2 <=> 2 Pyruvate (R00226, EC 2.2.1.6). Catalysed by acetolactate synthase I/II/III large subunit: ilvB_1 (H0A61_00472), ilvB_2 (H0A61_02705), ilvB_3 (H0A61_02712); acetolactate synthase I/III small subunit: ilvH_1 (H0A61_00175), ilvH_2 (H0A61_02711).
